Organism: Streptomyces cyaneogriseus subsp. noncyanogenus. Proteins placed by automatic annotation (unreviewed entries).

Sub-pathway: IMP from hypoxanthine
Step 1 of 1: hypoxanthine phosphoribosyltransferase (EC 2.4.2.8). Genes: TU94_14930 (A0A0C5GE78)
  GMP + diphosphate = guanine + 5-phospho-alpha-D-ribose 1-diphosphate [RHEA:25424]
  IMP + diphosphate = hypoxanthine + 5-phospho-alpha-D-ribose 1-diphosphate [RHEA:17973]

Pathway: IMP biosynthesis via salvage pathway (purine metabolism) in Streptomyces cyaneogriseus subsp. noncyanogenus.
